Cationic antimicrobial peptide (CAMP) resistance - Emticicia sp. 21SJ11W-3
KEGG pathway emz01503
Organism: Emticicia sp. 21SJ11W-3 (Prokaryotes > Bacteria > Bacteroidota > Emticicia)
The steps and any description are KEGG's general ones. This genome's genes are matched to them by orthology.
Class: Human Diseases > Drug resistance: antimicrobial

Interactions and regulation (reference wiring, genes placed by orthology):
* Key: -> activation, -| inhibition, => induced expression, =| repressed expression, --- binding, -+- dissociation, ..> indirect effect, -/- lost interaction, ... state change.
* MB380_01185 [acrA] group (MB380_01185 [acrA], MB380_02535 [acrA], MB380_09680 [acrA], MB380_12350 [acrA], MB380_14970 [acrA], MB380_16530 [acrA], MB380_18095 [acrA], MB380_21315 [acrA]) --- MB380_01190 [acrB] group (MB380_01190 [acrB], MB380_02540 [acrB], MB380_09675 [acrB], MB380_12345 [acrB], MB380_14975 [acrB], MB380_16535 [acrB], MB380_18100 [acrB], MB380_21320 [acrB])
* the complex of MB380_01185 [acrA] group + MB380_01190 [acrB] group --- MB380_00450 [tolC] group (MB380_00450 [tolC], MB380_01180 [tolC], MB380_01760 [tolC], MB380_02545 [tolC], MB380_04155 [tolC], MB380_05165 [tolC], MB380_09685 [tolC], MB380_12340 [tolC], MB380_13890 [tolC], MB380_16540 [tolC], MB380_19425 [tolC], MB380_20200 [tolC], MB380_21305 [tolC], MB380_21690 [tolC])
* lpxA -> KDO2-lipid A

Genes:
* MB380_05555: N-acetylmuramoyl-L-alanine amidase [K01448; EC 3.5.1.28]
* MB380_13105: N-acetylmuramoyl-L-alanine amidase [K01448; EC 3.5.1.28]
* MB380_01185: efflux RND transporter periplasmic adaptor subunit [K03585]
* MB380_02535: efflux RND transporter periplasmic adaptor subunit [K03585]
* MB380_09680: efflux RND transporter periplasmic adaptor subunit [K03585]
* MB380_12350: efflux RND transporter periplasmic adaptor subunit [K03585]
* MB380_14970: efflux RND transporter periplasmic adaptor subunit [K03585]
* MB380_16530: efflux RND transporter periplasmic adaptor subunit [K03585]
* MB380_18095: efflux RND transporter periplasmic adaptor subunit [K03585]
* MB380_21315: efflux RND transporter periplasmic adaptor subunit [K03585]
* MB380_01190: efflux RND transporter permease subunit [K18138]
* MB380_02540: efflux RND transporter permease subunit [K18138]
* MB380_09675: efflux RND transporter permease subunit [K18138]
* MB380_12345: efflux RND transporter permease subunit [K18138]
* MB380_14975: efflux RND transporter permease subunit [K18138]
* MB380_16535: efflux RND transporter permease subunit [K18138]
* MB380_18100: efflux RND transporter permease subunit [K18138]
* MB380_21320: efflux RND transporter permease subunit [K18138]
* MB380_00450: TolC family protein [K12340]
* MB380_01180: TolC family protein [K12340]
* MB380_01760: TolC family protein [K12340]
* MB380_02545: TolC family protein [K12340]
* MB380_04155: TolC family protein [K12340]
* MB380_05165: TolC family protein [K12340]
* MB380_09685: TolC family protein [K12340]
* MB380_12340: TolC family protein [K12340]
* MB380_13890: TolC family protein [K12340]
* MB380_16540: TolC family protein [K12340]
* MB380_19425: TolC family protein [K12340]
* MB380_20200: TolC family protein [K12340]
* MB380_21305: TolC family protein [K12340]
* MB380_21690: TolC family protein [K12340]
* lpxA (MB380_04830): acyl-ACP--UDP-N-acetylglucosamine O-acyltransferase [K00677; EC 2.3.1.129]
